Organism: Physcomitrium patens
Source: MapMan bin assignment (PLAZA 5.0)

Genes assigned to this bin (4):
LOC112289357 LOC112293975 LOC112295717 Pp3c11_11040

MapMan bin: Protein homeostasis > proteolysis > protease inhibitor activities > Serpin protease inhibitor
Identifier: 19.4.6.1
Parent bin: Protein homeostasis > proteolysis > protease inhibitor activities
